MapMan bin: Coenzyme metabolism > coenzyme A biosynthesis
Species: Micromonas commoda
Database: MapMan bin assignment (PLAZA 5.0)
Identifier: 7.4
Parent bin: Coenzyme metabolism
Child terms with annotated genes: Coenzyme metabolism > coenzyme A biosynthesis > pantothenate biosynthesis (2); Coenzyme metabolism > coenzyme A biosynthesis > pantothenate kinase (1); Coenzyme metabolism > coenzyme A biosynthesis > phosphopantothenoylcysteine synthetase (1); Coenzyme metabolism > coenzyme A biosynthesis > phosphopantothenoylcysteine decarboxylase (1); Coenzyme metabolism > coenzyme A biosynthesis > phosphopantetheine adenylyl transferase (1); Coenzyme metabolism > coenzyme A biosynthesis > dephospho-coenzyme A kinase (1)

Coenzyme metabolism > coenzyme A biosynthesis > pantothenate biosynthesis (2):
MCO10G244, MCO13G154

Coenzyme metabolism > coenzyme A biosynthesis > pantothenate kinase (1):
- MCO01G326

Coenzyme metabolism > coenzyme A biosynthesis > phosphopantothenoylcysteine synthetase (1):
MCO09G707

Coenzyme metabolism > coenzyme A biosynthesis > phosphopantothenoylcysteine decarboxylase (1):
MCO07G669

Coenzyme metabolism > coenzyme A biosynthesis > phosphopantetheine adenylyl transferase (1):
- MCO08G231

Coenzyme metabolism > coenzyme A biosynthesis > dephospho-coenzyme A kinase (1):
- MCO11G607
